Pathway: Folate transport and metabolism - Mycolicibacterium alvei
KEGG pathway malv04981
Organism: Mycolicibacterium alvei (Prokaryotes > Bacteria > Actinomycetota > Mycolicibacterium)
The steps and any description are KEGG's general ones. This genome's genes are matched to them by orthology.
Only part of this genome's gene assignments is listed here.
Class: Organismal Systems > Digestive system

Genes:
- folA (MALV_13290): dihydrofolate reductase [K00287; EC 1.5.1.3]
- metH (MALV_03670): methionine synthase [K00548; EC 2.1.1.13]
- thyA (MALV_13300): thymidylate synthase [K00560; EC 2.1.1.45]
- glyA (MALV_48330): serine hydroxymethyltransferase [K00600; EC 2.1.2.1]
- MALV_46610: 5-formyltetrahydrofolate cyclo-ligase [K01934; EC 6.3.3.2]
